Methionine and cysteine metabolism in Blautia faecis ERR2221099
Subsystem of AGORA2 Blautia faecis ERR2221099, a genome-scale metabolic model of Blautia faecis ERR2221099, version 2.01. It holds 18 reactions and 16 genes.

1. Adenosylhomocysteinase (AHC), EC 3.3.1.1
   S-Adenosyl-L-homocysteine + H2O <=> Adenosine + L-homocysteine  (cytosol)
   Genes: ERR2221099.contigs.RAST.CDS.658
   MetaNetX MNXR578

2. O-Acetyl-L-homoserine acetate-lyase (AHSERL3), EC 2.5.1.49
   O-Acetyl-L-homoserine + Reduced thioredoxin + thiosulfate(2-) <=> Acetate + H+ + L-homocysteine + Sulfite + Oxidized thioredoxin  (cytosol)
   Genes: ERR2221099.contigs.RAST.CDS.4212 or ERR2221099.contigs.RAST.CDS.1648
   MetaNetX MNXR93985

3. cysteine synthase (Thiosulfate) (CYSS3r), EC 2.5.1.47
   O-Acetyl-L-serine + Reduced thioredoxin + thiosulfate(2-) <=> Acetate + L-cysteine + H+ + Sulfite + Oxidized thioredoxin  (cytosol)
   Genes: ERR2221099.contigs.RAST.CDS.1115
   MetaNetX MNXR82091

4. Cysteine Desulfhydrase (CYSDS), EC 4.4.1.1
   L-cysteine + H2O => Hydrogen sulfide + Ammonium + Pyruvate  (cytosol)
   Genes: ERR2221099.contigs.RAST.CDS.1210
   MetaNetX MNXR82085

5. O-acetylhomoserine (thiol)-lyase (AHSERL2), EC 2.5.1.49
   O-Acetyl-L-homoserine + Hydrogen sulfide => Acetate + H+ + L-homocysteine  (cytosol)
   Genes: ERR2221099.contigs.RAST.CDS.4212 or ERR2221099.contigs.RAST.CDS.1648
   MetaNetX MNXR30666

6. 5-MethyltetrahydrofolateL-homocysteine S-methyltransferase (METSr), EC 2.1.1.13
   5-Methyltetrahydrofolate + L-homocysteine <=> H+ + L-methionine + 5,6,7,8-Tetrahydrofolate  (cytosol)
   Genes: ERR2221099.contigs.RAST.CDS.672 or ERR2221099.contigs.RAST.CDS.2246
   MetaNetX MNXR3495

7. Methionine Adenosyltransferase (METAT), EC 2.5.1.6
   ATP + H2O + L-methionine => S-Adenosyl-L-methionine + phosphate + Diphosphate  (cytosol)
   Genes: ERR2221099.contigs.RAST.CDS.1700 or ERR2221099.contigs.RAST.CDS.553
   Rhea 21083; KEGG R00177; MetaNetX MNXR101407

8. cysteine synthase (CYSS), EC 2.5.1.47
   O-Acetyl-L-serine + Hydrogen sulfide => Acetate + L-cysteine + H+  (cytosol)
   Genes: ERR2221099.contigs.RAST.CDS.1115
   MetaNetX MNXR30965

9. O-Acetyl-L-homoserine succinate-lyase (adding cysteine) (METB1), EC 2.5.1.48
   O-Acetyl-L-homoserine + L-cysteine => Acetate + L-cystathionine + H+  (cytosol)
   Genes: ERR2221099.contigs.RAST.CDS.1211
   MetaNetX MNXR79604

10. cystathionine b-lyase (CYSTL), EC 4.4.1.8
   L-cystathionine + H2O => L-homocysteine + Ammonium + Pyruvate  (cytosol)
   Genes: ERR2221099.contigs.RAST.CDS.1210
   MetaNetX MNXR93712

11. O-succinylhomoserine lyase reversible (SHSL1r), EC 4.2.99.9
   L-cysteine + O-Succinyl-L-homoserine <=> L-cystathionine + H+ + Succinate  (cytosol)
   Genes: ERR2221099.contigs.RAST.CDS.1211
   MetaNetX MNXR15065

12. O-succinylhomoserine lyase (H2S), irreversible (SHSL2), EC 4.2.99.9
   Hydrogen sulfide + O-Succinyl-L-homoserine => H+ + L-homocysteine + Succinate  (cytosol)
   Genes: ERR2221099.contigs.RAST.CDS.4212 or ERR2221099.contigs.RAST.CDS.1648
   MetaNetX MNXR32404

13. S-adenosylhomocysteine nucleosidase reversible (AHCYSNS_r), EC 3.2.2.9
   S-Adenosyl-L-homocysteine + H2O <=> Adenine + S-Ribosyl-L-homocysteine  (cytosol)
   Genes: ERR2221099.contigs.RAST.CDS.3160 and ERR2221099.contigs.RAST.CDS.3160
   MetaNetX MNXR579

14. S-ribosylhomocysteine cleavage enzyme (RHCCE), EC 4.4.1.21
   S-Ribosyl-L-homocysteine => 4,5-dihydroxy-2,3-pentanedione + L-homocysteine  (cytosol)
   Genes: ERR2221099.contigs.RAST.CDS.2843
   MetaNetX MNXR4623

15. homoserine O-succinyltransferase (HSST), EC 2.3.1.46
   L-homoserine + Succinyl-CoA => CoA + O-Succinyl-L-homoserine  (cytosol)
   Genes: ERR2221099.contigs.RAST.CDS.3285
   MetaNetX MNXR3051

16. O-succinylhomoserine lyase (elimination) (SHSL4)
   H2O + O-Succinyl-L-homoserine => 2-Oxobutanoate + H+ + Ammonium + Succinate  (cytosol)
   Genes: ERR2221099.contigs.RAST.CDS.1211

17. Serine acetyltransferase (EC 2.3.1.30) (SERATi)
   Acetyl-CoA + L-serine => O-Acetyl-L-serine + CoA  (cytosol)
   Genes: ERR2221099.contigs.RAST.CDS.874
   MetaNetX MNXR4808

18. L-Serine Ammonia-Lyase Ec:4.3.1.17 (r0060)
   L-serine => Ammonium + Pyruvate  (cytosol)
   Genes: ERR2221099.contigs.RAST.CDS.4268 and ERR2221099.contigs.RAST.CDS.4269
   MetaNetX MNXR84190